MapMan bin: Carbohydrate metabolism > starch metabolism > degradation > dephosphorylation
Species: Saccharum spontaneum
Database: MapMan bin assignment (PLAZA 5.0)
Identifier: 3.2.3.2
Parent bin: Carbohydrate metabolism > starch metabolism > degradation
Child terms with annotated genes: Carbohydrate metabolism > starch metabolism > degradation > dephosphorylation > phosphoglucan phosphatase (SEX4) (4); Carbohydrate metabolism > starch metabolism > degradation > dephosphorylation > phosphoglucan phosphatase (LSF2) (4); Carbohydrate metabolism > starch metabolism > degradation > dephosphorylation > alpha-amylase-binding scaffold protein (LSF1) (5)

Carbohydrate metabolism > starch metabolism > degradation > dephosphorylation > phosphoglucan phosphatase (SEX4) (4):
Sspon.01G0000460-1P, Sspon.01G0000460-1A, Sspon.01G0000460-2B, Sspon.01G0000460-4D

Carbohydrate metabolism > starch metabolism > degradation > dephosphorylation > phosphoglucan phosphatase (LSF2) (4):
Sspon.07G0018230-3C Sspon.07G0018230-1A Sspon.07G0018230-1T Sspon.05G0021220-4D

Carbohydrate metabolism > starch metabolism > degradation > dephosphorylation > alpha-amylase-binding scaffold protein (LSF1) (5):
- Sspon.06G0007080-1P
- Sspon.06G0007080-3C
- Sspon.06G0007080-1A
- Sspon.06G0007080-4D
- Sspon.06G0007080-2B
